Organism: Medicago truncatula
Source: MapMan bin assignment (PLAZA 5.0)

Subgroup 1 (167):
Medtr8g031360 Medtr7g061550 Medtr4g128670 Medtr7g109320 Medtr3g089045 Medtr7g451170 Medtr2g099740 Medtr3g097450 Medtr2g064160 Medtr8g017500 Medtr2g095520 Medtr2g011660 Medtr0001s0360 Medtr3g074520 Medtr7g010210 Medtr1g057980 Medtr5g007300 Medtr5g007370 Medtr5g016510 Medtr4g100720 Medtr5g078800 Medtr6g027360 Medtr8g017390 Medtr1g043080 Medtr7g076740
Medtr3g461490 Medtr5g078950 Medtr4g019370 Medtr5g488210 Medtr7g017260 Medtr7g086960 Medtr1g086530 Medtr4g105130 Medtr4g097570 Medtr4g082040 Medtr3g101290 Medtr3g110028 Medtr2g089420 Medtr4g125520 Medtr1g043050 Medtr4g029540 Medtr8g095390 Medtr2g067420 Medtr1g085770 Medtr5g041570 Medtr5g079670 Medtr4g478180 Medtr1g076150 Medtr5g078910 Medtr4g091490
Medtr4g063100 Medtr7g115650 Medtr1g026870 Medtr1g085640 Medtr3g083540 Medtr7g450950 Medtr5g062790 Medtr0193s0090 Medtr5g049190 Medtr1g085880 Medtr0008s0470 Medtr2g034790 Medtr5g029840 Medtr7g037260 Medtr5g088150 Medtr5g088640 Medtr7g087130 Medtr5g014990 Medtr5g042030 Medtr2g097910 Medtr5g038910 Medtr1g083630 Medtr0008s0280 Medtr8g006470 Medtr4g082290
Medtr8g060940 Medtr7g117730 Medtr5g078860 Medtr3g077110 Medtr6g015455 Medtr4g073420 Medtr1g110460 Medtr3g103570 Medtr6g006030 Medtr6g027340 Medtr5g088080 Medtr6g009430 Medtr6g055910 Medtr2g089450 Medtr1g017000 Medtr5g082910 Medtr8g017340 Medtr8g468380 Medtr7g102110 Medtr3g045430 Medtr8g042410 Medtr1g073170 Medtr4g065017 Medtr6g012180 Medtr8g017440
Medtr0247s0040 Medtr5g010020 Medtr1g100667 Medtr7g035350 Medtr1g021230 Medtr1g045610 Medtr2g096380 Medtr4g105660 Medtr1g100653 Medtr3g065440 Medtr6g090405 Medtr4g057635 Medtr3g028740 Medtr7g461410 Medtr0008s0390 Medtr8g027345 Medtr7g096930 Medtr5g079220 Medtr7g111290 Medtr4g102380 Medtr3g052450 Medtr3g077650 Medtr3g052430 Medtr2g089620 Medtr4g485530
Medtr3g011610 Medtr1g017140 Medtr0251s0050 Medtr5g078930 Medtr5g488170 Medtr7g110830 Medtr7g037130 Medtr7g011170 Medtr0489s0020 Medtr5g078140 Medtr0140s0030 Medtr0197s0010 Medtr7g035075 Medtr8g017350 Medtr7g061330 Medtr5g070020 Medtr5g088610 Medtr4g094982 Medtr0063s0090 Medtr1g086510 Medtr4g123040 Medtr4g121460 Medtr1g112760 Medtr1g085040 Medtr3g039990
Medtr8g098860 Medtr6g012690 Medtr6g074860 Medtr2g088170 Medtr4g082230 Medtr0023s0210 Medtr5g010650 Medtr5g079120 Medtr2g033170 Medtr8g020490 Medtr4g088015 Medtr3g463400 Medtr6g027370 Medtr1g062940 Medtr8g017540 Medtr5g079290 Medtr4g128190

Subgroup 2 (57):
Medtr5g027550 Medtr6g043490 Medtr5g075760 Medtr8g077420 Medtr4g107230 Medtr8g077360 Medtr5g020170 Medtr7g067080 Medtr5g027570 Medtr4g100630 Medtr8g063870 Medtr1g048660 Medtr2g100930 Medtr3g104370 Medtr1g086180 Medtr5g037080 Medtr3g013440 Medtr1g022290 Medtr3g462790 Medtr5g488160 Medtr7g110580 Medtr4g111975 Medtr3g070110 Medtr7g089210 Medtr8g073050
Medtr5g020540 Medtr5g088010 Medtr1g033620 Medtr2g090305 Medtr8g024690 Medtr1g033600 Medtr8g069965 Medtr8g072990 Medtr8g063600 Medtr4g046737 Medtr6g043480 Medtr8g093080 Medtr8g077380 Medtr2g088730 Medtr5g081860 Medtr0036s0260 Medtr8g077390 Medtr3g116720 Medtr5g088060 Medtr6g004250 Medtr1g083180 Medtr2g023100 Medtr5g009460 Medtr8g101650 Medtr4g015130
Medtr1g111830 Medtr3g100180 Medtr3g111880 Medtr5g075790 Medtr6g092540 Medtr3g111920 Medtr5g069710

Subgroup 3 (37):
Medtr0223s0040, Medtr1g021520, Medtr1g053800, Medtr1g053830, Medtr1g053835, Medtr1g080330, Medtr1g090670, Medtr1g093080, Medtr1g112370, Medtr2g023580, Medtr2g027800, Medtr2g027860, Medtr2g086450, Medtr2g090675, Medtr3g064840, Medtr3g450310, Medtr4g078810, Medtr4g081710, Medtr4g086835, Medtr4g098870, Medtr4g113140, Medtr5g014040, Medtr5g017980, Medtr5g027440, Medtr5g029470,
Medtr5g041350, Medtr5g054300, Medtr6g032990, Medtr6g071625, Medtr6g444980, Medtr7g068600, Medtr7g069660, Medtr7g088070, Medtr7g093030, Medtr7g098250, Medtr7g115530, Medtr8g066310

Subgroup 4 (7):
Medtr0123s0070 Medtr1g067000 Medtr3g064500 Medtr5g076960 Medtr6g477860 Medtr7g118330 Medtr8g028655

MapMan bin: RNA biosynthesis > transcriptional regulation > MYB  transcription factor superfamily
Identifier: 15.5.2
Parent bin: RNA biosynthesis > transcriptional regulation
Child terms with annotated genes: RNA biosynthesis > transcriptional regulation > MYB  transcription factor superfamily > transcription factor (MYB) (167); RNA biosynthesis > transcriptional regulation > MYB  transcription factor superfamily > transcription factor (MYB-related) (57); RNA biosynthesis > transcriptional regulation > MYB  transcription factor superfamily > transcription factor (GARP) (37); RNA biosynthesis > transcriptional regulation > MYB  transcription factor superfamily > transcription factor (REVEILLE) (7)
